EMBL GEMs Thioalkalivibrio thiocyanodenitrificans ARhD 1: Cysteine Metabolism
Organism: Thioalkalivibrio thiocyanodenitrificans ARhD 1
10 reactions and 16 genes.
The model file names no subsystems; reactions are grouped by the subsystem or pathway that their identifiers have in BiGG, VMH, KEGG or MetaCyc, so a group may be only a fragment of its pathway.

1. Alanyl aminopeptidase (cys-gly) (AMPTASECG), EC 3.4.13.18
   Cys-Gly + H2O → L-Cysteine + Glycine  (cytosol)
   Genes: WP_018231750.1 or WP_018231976.1 or WP_026186148.1 or WP_083908634.1

2. Cysteine Desulfhydrase (CYSDS), EC 4.4.1.8
   L-Cysteine + H2O → Hydrogen sulfide + Ammonium + Pyruvate  (cytosol)
   Genes: WP_018231717.1 or WP_018234022.1

3. Cysteine synthase (CYSS), EC 2.5.1.65
   O-Acetyl-L-serine + Hydrogen sulfide → Acetate + L-Cysteine + H+  (cytosol)
   Genes: WP_018231161.1

4. Cysteine desulfurase (CYSDSF)
   L-Cysteine → L-Alanine + Sulfur  (cytosol)
   Genes: WP_083908634.1

5. Sulfate adenyltransferase (SADT2), EC 2.7.7.4
   ATP + GTP + H2O + Sulfate → Adenosine 5'-phosphosulfate + GDP + Phosphate + Diphosphate  (cytosol)
   Genes: WP_018232180.1

6. Adenylyl-sulfate kinase (ADSK), EC 2.7.1.25
   Adenosine 5'-phosphosulfate + ATP → ADP + H+ + 3'-Phosphoadenylyl sulfate  (cytosol)
   Genes: WP_018231904.1

7. Phosphoadenylyl-sulfate reductase (thioredoxin) (PAPSR), EC 1.8.4.8
   3'-Phosphoadenylyl sulfate + Reduced thioredoxin → 2 H+ + Adenosine 3',5'-bisphosphate + Sulfite + Oxidized thioredoxin  (cytosol)
   Genes: WP_018233089.1 or WP_018233560.1

8. 3',5'-bisphosphate nucleotidase (BPNT), EC 3.1.3.7
   H2O + Adenosine 3',5'-bisphosphate → AMP + Phosphate  (cytosol)
   Genes: WP_018232735.1

9. Phosphoadenylyl-sulfate reductase (glutaredoxin) (PAPSR2), EC 1.8.4.8
   Glutaredoxin (reduced) + 3'-Phosphoadenylyl sulfate → Glutaredoxin (oxidized) + 2 H+ + Adenosine 3',5'-bisphosphate + Sulfite  (cytosol)
   Genes: WP_018232262.1 or WP_018233090.1

10. Serine O-acetyltransferase (SERAT), EC 2.3.1.30
   Acetyl-CoA + L-Serine ⇌ O-Acetyl-L-serine + CoA  (cytosol)
   Genes: WP_018231431.1 or WP_018233766.1